Clusters of the STRING functional association network
Organism: Staphylococcus equorum

Mixed, incl. Cell wall organization or biogenesis, and DNA repair complex: ALM55854.1, ALM56279.1, ALM56280.1, ALM56281.1, ALM56282.1, ALM56283.1, ALM56325.1, ALM56365.1, ALM56366.1, ALM56554.1, ugtP, ALM56603.1, ALM56725.1, ALM57003.1, ALM57004.1, ALM57281.1, ALM57282.1, ALM57412.1, ALM57413.1, ALM57414.1, ALM57415.1, ALM57416.1, ALM57417.1, ALM57462.1, ALM57463.1, ALM57464.1, ALM57569.1, rpoE, ALM57601.1, coaW, ALM57708.1, ALM57744.1, ALM57750.1, ALM57973.1, ALM58108.1, ALM58109.1
Mixed, incl. Cell wall organization or biogenesis, and Ferritin-like: ALM55854.1, ALM56279.1, ALM56280.1, ALM56281.1, ALM56282.1, ALM56283.1, ALM56325.1, ALM56365.1, ALM56366.1, ALM56554.1, ugtP, ALM56603.1, ALM56725.1, ALM57003.1, ALM57004.1, ALM57281.1, ALM57282.1, ALM57462.1, ALM57463.1, ALM57464.1, ALM57569.1, rpoE, ALM57601.1, coaW, ALM57708.1, ALM57744.1, ALM57750.1, ALM57973.1, ALM58108.1, ALM58109.1
Mixed, incl. CHAP domain, and FemAB family: ALM55854.1, ALM56279.1, ALM56280.1, ALM56281.1, ALM56282.1, ALM56283.1, ALM56325.1, ALM56554.1, ugtP, ALM56603.1, ALM56725.1, ALM57003.1, ALM57004.1, ALM57281.1, ALM57282.1, ALM57569.1, rpoE, ALM57601.1, coaW, ALM57744.1, ALM57750.1, ALM57973.1, ALM58108.1, ALM58109.1
Mixed, incl. CHAP domain, and FemAB family: ALM55854.1, ALM56279.1, ALM56280.1, ALM56281.1, ALM56282.1, ALM56283.1, ALM56603.1, ALM56725.1, ALM57003.1, ALM57004.1, ALM57281.1, ALM57282.1, ALM57569.1, ALM57744.1, ALM57750.1, ALM57973.1, ALM58108.1, ALM58109.1
Mixed, incl. CHAP domain, and FemAB family: ALM55854.1, ALM56603.1, ALM56725.1, ALM57003.1, ALM57004.1, ALM57281.1, ALM57282.1, ALM57569.1, ALM57744.1, ALM57750.1, ALM57973.1, ALM58108.1, ALM58109.1
FemAB family, and CHAP domain: ALM56725.1, ALM57003.1, ALM57004.1, ALM57569.1, ALM57744.1, ALM57973.1
Mixed, incl. FomD-like superfamily, and Solute:proton symporter activity: ALM56279.1, ALM56280.1, ALM56281.1, ALM56282.1, ALM56283.1
Mixed, incl. Mre11 nuclease, N-terminal metallophosphatase domain, and YheA/YmcA-like domain superfamily: ALM57412.1, ALM57413.1, ALM57414.1, ALM57415.1, ALM57416.1, ALM57417.1
Mixed, incl. Cold shock, CspA, and Type II CAAX prenyl endopeptidase Rce1-like: ALM56563.1, ALM56564.1, ALM57024.1, ALM57025.1, ALM57027.1, ALM57028.1
Mixed, incl. FAD-NAD(P)-binding, and Putative zincin peptidase: ALM57374.1, ALM57467.1, ALM57468.1, ALM57731.1, ALM57883.1
Polyamine transport, and ABC-type polyamine transporter activity: potA, ALM56642.1, ALM56643.1, ALM56644.1, ALM56645.1
Mixed, incl. Photosynthesis, and Sodium:dicarboxylate symporter: ALM55963.1, ALM55964.1, ALM55965.1, ALM55966.1, ALM55967.1
Mixed, incl. Aminopeptidase activity, and Virulence: ALM56242.1, ALM57005.1, agrB, ALM57516.1, ALM57517.1, ALM57518.1, ALM57662.1, ALM57702.1, ALM57811.1, ALM58276.1, ALM58277.1, ALM58278.1, nnrD
Mixed, incl. Virulence, and Sugar transport protein: ALM56242.1, agrB, ALM57516.1, ALM57517.1, ALM57518.1, ALM57702.1
Mixed, incl. Phosphorelay signal transduction system, and Chromosome segregation: ALM56267.1, ALM56268.1, ALM56269.1, ALM56270.1, smc, ALM57047.1, ALM57048.1, ALM57108.1, ALM57109.1, ALM57110.1, scpB, scpA, ALM57113.1, ALM57295.1, ALM57296.1, ALM57421.1, ALM57422.1, ALM57423.1, ALM57424.1, ALM57456.1, ALM57457.1, ALM57458.1, ALM57459.1, map, ALM57461.1, ALM57812.1, ALM57813.1, ALM57814.1, ALM57815.1, ALM58031.1, ALM58032.1, ALM58033.1, ALM58034.1, ALM58438.1, ALM58439.1, ALM58440.1, ALM58441.1, ALM58442.1
Mixed, incl. Two-component regulatory system, and His Kinase A (phosphoacceptor) domain: ALM56267.1, ALM56268.1, ALM56269.1, ALM56270.1, smc, ALM57047.1, ALM57048.1, ALM57108.1, ALM57109.1, ALM57110.1, scpB, scpA, ALM57113.1, ALM57295.1, ALM57296.1, ALM57812.1, ALM57813.1, ALM57814.1, ALM57815.1, ALM58031.1, ALM58032.1, ALM58033.1, ALM58034.1, ALM58438.1, ALM58439.1, ALM58440.1, ALM58441.1, ALM58442.1
Mixed, incl. Phosphorelay signal transduction system, and FtsX-like permease family: ALM56267.1, ALM56268.1, ALM56269.1, ALM56270.1, ALM57047.1, ALM57048.1, ALM57295.1, ALM57296.1, ALM57812.1, ALM57813.1, ALM57814.1, ALM57815.1, ALM58031.1, ALM58032.1, ALM58033.1, ALM58034.1, ALM58438.1, ALM58439.1, ALM58440.1, ALM58441.1, ALM58442.1
Two-component regulatory system, and PAS domain: ALM57047.1, ALM57048.1, ALM57295.1, ALM57296.1, ALM57812.1, ALM57813.1, ALM57814.1, ALM57815.1, ALM58438.1, ALM58439.1, ALM58440.1, ALM58441.1, ALM58442.1
Two-component regulatory system, and PAS domain: ALM57047.1, ALM57048.1, ALM57295.1, ALM57296.1, ALM57812.1, ALM57813.1, ALM57814.1, ALM57815.1
Mixed, incl. tRNA 3-end processing, and Periplasmic sensor-like domain superfamily: ALM58438.1, ALM58439.1, ALM58440.1, ALM58441.1, ALM58442.1
Mixed, incl. MacB, ATP-binding domain, and Cationic antimicrobial peptide (CAMP) resistance: ALM56267.1, ALM56268.1, ALM56269.1, ALM56270.1, ALM58032.1, ALM58033.1
Mixed, incl. Chromosome partition, and Sister chromatid cohesion: smc, ALM57108.1, ALM57109.1, ALM57110.1, scpB, scpA, ALM57113.1
RNA polymerase: rpoB, rpoC, rpoZ, sigA, rpoA
Mixed, incl. Metalloexopeptidase activity, and Histidine kinase: ALM57456.1, ALM57457.1, ALM57458.1, ALM57459.1, map, ALM57461.1
Mixed, incl. Membrane transport protein, and DinB/YfiT-like putative metalloenzymes: ALM57704.1, ALM57705.1, ALM57706.1, ALM58261.1, ALM58262.1
Mixed, incl. Acyltransferase family, and Transcription regulator Rrf2-type, conserved site: ALM57235.1, ALM57236.1, ALM57237.1, ALM57238.1, ALM58304.1, ALM58305.1
Mixed, incl. Amino acid transport, and Thioredoxin-like superfamily: ALM56178.1, ALM56179.1, ALM56351.1, ALM56448.1, ALM56449.1, ALM56451.1, ALM56452.1, metN, ALM56454.1, ALM56455.1, ALM56471.1, ALM56472.1, ALM56473.1, ALM56550.1, ALM56551.1, ALM56552.1, ALM56553.1, ALM56662.1, ALM56663.1, ALM56664.1, coaD, bshC, ALM57030.1, ALM57031.1, ALM57032.1, ALM57033.1, ALM57034.1, ALM57035.1, ALM57339.1, ALM57340.1, ALM57445.1, recX, ALM58083.1
Mostly uncharacterized, incl. Acetoin catabolic process, and Glycoside metabolic process: ALM56178.1, ALM56179.1, ALM56351.1, ALM56471.1, ALM56472.1, ALM56473.1, ALM56550.1, ALM56551.1, ALM56552.1, ALM56553.1, ALM56662.1, ALM56663.1, ALM56664.1, coaD, bshC, ALM57030.1, ALM57031.1, ALM57032.1, ALM57033.1, ALM57034.1, ALM57035.1, ALM57339.1, ALM57340.1, ALM57445.1, recX
Mixed, incl. Acetoin catabolic process, and Glycoside metabolic process: ALM56178.1, ALM56179.1, ALM56351.1, ALM56471.1, ALM56472.1, ALM56473.1, ALM56550.1, ALM56551.1, ALM56552.1, ALM56553.1, bshC, ALM57339.1, ALM57340.1, ALM57445.1, recX
Mixed, incl. Glycoside metabolic process, and Enzyme binding: ALM56178.1, ALM56179.1, ALM56351.1, ALM56471.1, ALM56472.1, ALM56473.1, bshC
Mixed, incl. Branched-chain amino acid transport, and DNA methylase, N-6 adenine-specific, conserved site: ALM56662.1, ALM56663.1, ALM56664.1, coaD, ALM57030.1, ALM57031.1, ALM57032.1, ALM57033.1, ALM57034.1, ALM57035.1
Mixed, incl. Branched-chain amino acid transport, and ClpA/B family: ALM57030.1, ALM57031.1, ALM57032.1, ALM57033.1, ALM57034.1
Mixed, incl. Lipoprotein NlpA family, and Thioredoxin: ALM56451.1, ALM56452.1, metN, ALM56454.1, ALM56455.1, ALM58083.1
Porphyrin and chlorophyll metabolism, and Cytochrome-c oxidase activity: hemH, ALM56199.1, ALM56482.1, ALM56483.1, ALM56484.1, ALM56485.1, ALM56486.1, ALM56487.1, ALM56599.1, ALM56600.1, ALM56601.1, ALM56602.1, ctaA, ctaB, ALM56657.1, ALM57270.1, ALM57271.1, hemL, ALM57273.1, ALM57274.1, hemC, ALM57276.1, hemA, engB, ALM57402.1, hemH-2, hemE, hemL-2, ALM57647.1
Porphyrin and chlorophyll metabolism, and Cytochrome-c oxidase activity: hemH, ALM56199.1, ALM56599.1, ALM56600.1, ALM56601.1, ALM56602.1, ctaA, ctaB, ALM56657.1, ALM57270.1, ALM57271.1, hemL, ALM57273.1, ALM57274.1, hemC, ALM57276.1, hemA, engB, ALM57402.1, hemH-2, hemE, hemL-2, ALM57647.1
Heme biosynthesis, and Cytochrome-c oxidase activity: hemH, ALM56199.1, ALM56599.1, ALM56600.1, ALM56601.1, ALM56602.1, ctaA, ctaB, ALM56657.1, ALM57402.1, hemH-2, hemE, ALM57647.1
Cytochrome-c oxidase activity, and Heme biosynthesis: ALM56599.1, ALM56600.1, ALM56601.1, ALM56602.1, ctaA, ctaB, ALM56657.1
Ferrochelatase, and Dimeric alpha-beta barrel: hemH, ALM56199.1, ALM57402.1, hemH-2, hemE, ALM57647.1
Protoporphyrinogen IX metabolic process: hemL, ALM57273.1, ALM57274.1, hemC, hemA, hemL-2
Mixed, incl. NADH dehydrogenase activity, and Macro domain-like: ALM56482.1, ALM56483.1, ALM56484.1, ALM56485.1, ALM56486.1, ALM56487.1
